L-methionine biosynthesis via salvage pathway in Nitratireductor arenosus

Class: Amino-acid biosynthesis. Proteins placed by automatic annotation (unreviewed entries).

Sub-pathway: L-methionine from S-methyl-5-thio-alpha-D-ribose 1-phosphate
Step 1 of 6: S-methyl-5-thioribose-1-phosphate isomerase (EC 5.3.1.23). Genes: mtnA (GN330_15845, A0A844QM63)
  5-(methylsulfanyl)-alpha-D-ribose 1-phosphate = 5-(methylsulfanyl)-D-ribulose 1-phosphate [RHEA:19989]
  5-deoxy-alpha-D-ribose 1-phosphate = 5-deoxy-D-ribulose 1-phosphate [RHEA:61296]
